L-tryptophan degradation via pyruvate pathway in Parendozoicomonas haliclonae

Class: Amino-acid degradation. Proteins placed by automatic annotation (unreviewed entries).

Sub-pathway: indole and pyruvate from L-tryptophan
Step 1 of 1: tryptophanase (EC 4.1.99.1). Genes: tnaA (EHSB41UT_00959, A0A1X7AGS9)
  L-tryptophan + H2O = indole + pyruvate + NH4(+) [RHEA:19553]
